Organism: Paenibacillus antarcticus. Proteins placed by automatic annotation (unreviewed entries).

Sub-pathway: sirohydrochlorin from precorrin-2
Step 1 of 1: precorrin-2 dehydrogenase (EC 1.3.1.76). Genes: PBAT_00160 (A0A162MFF3)
  precorrin-2 + NAD(+) = sirohydrochlorin + NADH + 2 H(+) [RHEA:15613]

Pathway: siroheme biosynthesis (porphyrin-containing compound metabolism) in Paenibacillus antarcticus.
